Gluconeogenesis in Boseaceae bacterium BT-24-1

Genome GCA_025846845.1 (Alphaproteobacteria); 3 of 6 orthologous groups present.

- PpsA, Phosphoenolpyruvate synthase/pyruvate phosphate dikinase (COG0574; EC 2.7.9.1;EC 2.7.9.2): OIU35_25660 (MCV9939754.1, 894 aa)
- PckA, Phosphoenolpyruvate carboxykinase, ATP-dependent (COG1866; EC 4.1.1.49): OIU35_16965 (MCV9938049.1, 533 aa)
- SuhB, Archaeal fructose-1,6-bisphosphatase (COG0483; EC 3.1.3.11): OIU35_05115 (MCV9935736.1, 269 aa), OIU35_07700 (MCV9936244.1, 260 aa), OIU35_10145 (MCV9936723.1, 266 aa), OIU35_11030 (MCV9936895.1, 276 aa), OIU35_23895 (MCV9939404.1, 262 aa), OIU35_24830 (MCV9939589.1, 276 aa)
Not found in this genome: PckG (COG1274), Fbp (COG0158), FbpC (COG3855)
